DTDP-L-rhamnose biosynthesis in Phaeodactylibacter xiamenensis

Class: Carbohydrate biosynthesis. Proteins placed by automatic annotation (unreviewed entries).

Member: dTDP-4-dehydrorhamnose 3,5-epimerase (EC 5.1.3.13). Genes: IX84_30980 (A0A098RZC7)
  dTDP-4-dehydro-6-deoxy-alpha-D-glucose = dTDP-4-dehydro-beta-L-rhamnose [RHEA:16969]
Member: dTDP-4-dehydrorhamnose reductase (EC 1.1.1.133). Genes: IX84_01560 (A0A098SC76)
  dTDP-beta-L-rhamnose + NADP(+) = dTDP-4-dehydro-beta-L-rhamnose + NADPH + H(+) [RHEA:21796]
